MapMan bin: Vesicle trafficking > Golgi-ER retrograde trafficking
Species: Selaginella moellendorffii
Database: MapMan bin assignment (PLAZA 5.0)
Identifier: 22.2
Parent bin: Vesicle trafficking
Child terms with annotated genes: Vesicle trafficking > Golgi-ER retrograde trafficking > Coat protein I (COPI) coatomer machinery (8); Vesicle trafficking > Golgi-ER retrograde trafficking > protein cargo receptor activities (7); Vesicle trafficking > Golgi-ER retrograde trafficking > vesicle tethering (13)

Vesicle trafficking > Golgi-ER retrograde trafficking > Coat protein I (COPI) coatomer machinery (8):
SMO361G0308 SMO141G0120 SMO364G0732 SMO348G0069 SMO347G0456 SMO228G0149 SMO358G0532 SMO134G0021

Vesicle trafficking > Golgi-ER retrograde trafficking > protein cargo receptor activities (7):
- SMO114G0108
- SMO133G0020
- SMO171G0016
- SMO239G0034
- SMO351G0518
- SMO361G0129
- SMO367G0725

Vesicle trafficking > Golgi-ER retrograde trafficking > vesicle tethering (13):
SMO278G0012, SMO116G0219, SMO339G0033, SMO196G0011, SMO356G0672, SMO364G0731, SMO347G0349, SMO134G0015, SMO356G0059, SMO200G0072, SMO164G0050, SMO364G0412, SMO266G0070
